A KEGG organism pathway
Organism: Arsenophonus endosymbiont of Aphis craccivora (Prokaryotes > Bacteria > Enterobacteria > Arsenophonus)
Projected from a reference pathway through KEGG orthologs, so not all of it need apply to this organism.

[Reaction sequence 1 (genes listed for only part of it)]
1) Tetrahydrofolate <=> 5,10-Methylenetetrahydrofolate. 5,10-Methylenetetrahydrofolate + Glycine + H2O <=> Tetrahydrofolate + L-Serine (R00945, EC 2.1.2.1). Catalysed by glycine hydroxymethyltransferase: E3U36_09150.
2) 5,10-Methylenetetrahydrofolate <=> 5,10-Methenyltetrahydrofolate. 5,10-Methylenetetrahydrofolate + NADP+ <=> 5,10-Methenyltetrahydrofolate + NADPH (R01220, EC 1.5.1.5). Catalysed by methylenetetrahydrofolate dehydrogenase (NADP+) / methenyltetrahydrofolate cyclohydrolase: folD (E3U36_03660).
3) 5,10-Methenyltetrahydrofolate <=> 10-Formyltetrahydrofolate. 5,10-Methenyltetrahydrofolate + H2O <=> 10-Formyltetrahydrofolate + H+ (R01655, EC 3.5.4.9). Catalysed by methylenetetrahydrofolate dehydrogenase (NADP+) / methenyltetrahydrofolate cyclohydrolase: folD.
4) 10-Formyltetrahydrofolate <=> Tetrahydrofolate. Reaction R00943. No gene is listed for this step.

[Further reactions]
* L-Cystathionine => L-Cysteine. L-Cystathionine + H2O <=> L-Cysteine + Ammonia + 2-Oxobutanoate (R01001, EC 4.4.1.1). Catalysed by cystathionine gamma-lyase: E3U36_05615.
* L-Methionine => S-Adenosyl-L-methionine. Orthophosphate + Diphosphate + S-Adenosyl-L-methionine <=> ATP + L-Methionine + H2O (R00177, EC 2.5.1.6). Catalysed by S-adenosylmethionine synthetase: metK (E3U36_04805).
* 5,10-Methylenetetrahydrofolate <=> Dihydrofolate. dUMP + 5,10-Methylenetetrahydrofolate <=> Dihydrofolate + dTMP (R02101, EC 2.1.1.45). Catalysed by thymidylate synthase: E3U36_08325.
* Dihydrofolate <=> Tetrahydrofolate. Tetrahydrofolate + NAD+ <=> Dihydrofolate + NADH + H+ (R00936, EC 1.5.1.3). Catalysed by dihydrofolate reductase: folA (E3U36_08405).
* Dihydrofolate <=> Tetrahydrofolate. Tetrahydrofolate + NADP+ <=> Dihydrofolate + NADPH + H+ (R00939, EC 1.5.1.3). Catalysed by dihydrofolate reductase: folA.
* 5,10-Methenyltetrahydrofolate => Tetrahydrofolate. 5'-Phosphoribosylglycinamide + 5,10-Methenyltetrahydrofolate + H2O <=> 5'-Phosphoribosyl-N-formylglycinamide + Tetrahydrofolate (R04326, EC 2.1.2.2). Catalysed by phosphoribosylglycinamide formyltransferase 1: purN (E3U36_10620).
* 10-Formyltetrahydrofolate => Tetrahydrofolate. 10-Formyltetrahydrofolate + H2O <=> Formate + Tetrahydrofolate (R00944, EC 3.5.1.10). Catalysed by formyltetrahydrofolate deformylase: purU (E3U36_10785).
* 10-Formyltetrahydrofolate <=> Tetrahydrofolate. 10-Formyltetrahydrofolate + 5'-Phosphoribosylglycinamide <=> Tetrahydrofolate + 5'-Phosphoribosyl-N-formylglycinamide (R04325, EC 2.1.2.2). Catalysed by phosphoribosylglycinamide formyltransferase 1: purN.
* 10-Formyltetrahydrofolate <=> Tetrahydrofolate. 10-Formyltetrahydrofolate + 1-(5'-Phosphoribosyl)-5-amino-4-imidazolecarboxamide <=> Tetrahydrofolate + 1-(5'-Phosphoribosyl)-5-formamido-4-imidazolecarboxamide (R04560, EC 2.1.2.3). Catalysed by phosphoribosylaminoimidazolecarboxamide formyltransferase / IMP cyclohydrolase: purH (E3U36_07615).
* Folate => Tetrahydrofolate. Tetrahydrofolate + 2 NAD+ <=> Folate + 2 NADH + 2 H+ (R00937, EC 1.5.1.3). Catalysed by dihydrofolate reductase: folA.
* Folate => Tetrahydrofolate. Tetrahydrofolate + 2 NADP+ <=> Folate + 2 NADPH + 2 H+ (R00940, EC 1.5.1.3). Catalysed by dihydrofolate reductase: folA.
* Folate <=> Dihydrofolate. Dihydrofolate + NAD+ <=> Folate + NADH + H+ (R02235, EC 1.5.1.3). Catalysed by dihydrofolate reductase: folA.
* Folate <=> Dihydrofolate. Dihydrofolate + NADP+ <=> Folate + NADPH + H+ (R02236, EC 1.5.1.3). Catalysed by dihydrofolate reductase: folA.

[Other genes on the map]
* lpdA (E3U36_05770): dihydrolipoyl dehydrogenase [K00382; EC 1.8.1.4]

This pathway is One carbon pool by folate - Arsenophonus endosymbiont of Aphis craccivora.
KEGG pathway aed00670
Class: Metabolism > Metabolism of cofactors and vitamins

[Modules complete in this genome]
* Tetrahydrofolate biosynthesis, GTP => THF (M00126)
